EMBL GEMs Atopobium fossor DSM 15642: Transport
Organism: Atopobium fossor DSM 15642
58 reactions and 38 genes.
The model file names no subsystems; reactions are grouped by the subsystem or pathway that their identifiers have in BiGG, VMH, KEGG or MetaCyc, so a group may be only a fragment of its pathway.

reaction | equation | compartment | EC | gene rule | PMID
5MTRt2: 5 Methylthio D ribose transport inout via proton symport | 5-Methylthio-D-ribose [extracellular space] + H+ [extracellular space] ⇌ 5-Methylthio-D-ribose [cytosol] + H+ [cytosol] | several | - | - | -
ABTt_1: L arabinitol transport via passive diffusion | L Arabinitol [extracellular space] ⇌ L Arabinitol [cytosol] | several | - | - | -
ABZtex: 4 aminobenzoate extracellular to cytosol | 4-Aminobenzoate [extracellular space] ⇌ 4-Aminobenzoate [cytosol] | several | - | - | -
AGMPTRCtpp: Agmatine/putrescine antiporter (periplasm) | Putrescine [cytosol] + Agmatine [periplasm] ⇌ Agmatine [cytosol] + Putrescine [periplasm] | several | - | WP_035425304.1 | -
ARBt2r: L-arabinose transport via proton symport | L-Arabinose [extracellular space] + H+ [extracellular space] ⇌ L-Arabinose [cytosol] + H+ [cytosol] | several | - | - | -
ASNt2r: L asparagine reversible transport via proton symport | L-Asparagine [extracellular space] + H+ [extracellular space] ⇌ L-Asparagine [cytosol] + H+ [cytosol] | several | - | - | -
CA2abc1: Calcium efflux  via ABC system | ATP [cytosol] + Calcium [cytosol] + H2O [cytosol] → ADP [cytosol] + H+ [cytosol] + Phosphate [cytosol] + Calcium [extracellular space] | several | 3.6.3, 3.6.3.8 | WP_028263323.1 | -
CD2abc1: Cadmium transport out via ABC system | ATP [cytosol] + Cadmium [cytosol] + H2O [cytosol] → ADP [cytosol] + H+ [cytosol] + Phosphate [cytosol] + Cadmium [extracellular space] | several | 3.6.3.46 | WP_084522267.1 | -
CHLabc: Choline transport via ABC system | ATP [cytosol] + H2O [cytosol] + Choline [extracellular space] → ADP [cytosol] + Choline [cytosol] + H+ [cytosol] + Phosphate [cytosol] | several | - | WP_028264022.1 and WP_028264023.1 | -
COBALTt5: Cobalt (Co+2) transport via diffusion (extracellular to cytoplasm) | Co2+ [cytosol] ⇌ Co2+ [extracellular space] | several | - | - | -
CRNabc: L-carnitine transport via ABC system | ATP [cytosol] + H2O [cytosol] + L-Carnitine [extracellular space] → ADP [cytosol] + L-Carnitine [cytosol] + H+ [cytosol] + Phosphate [cytosol] | several | - | WP_028264022.1 and WP_028264023.1 | -
Cut1: Copper export via ATPase | ATP [cytosol] + Cu2+ [cytosol] + H2O [cytosol] → ADP [cytosol] + H+ [cytosol] + Phosphate [cytosol] + Cu2+ [extracellular space] | several | 3.6.3.4 | WP_051353655.1 | -
CYSTabc: L cystine transport via ABC system | ATP [cytosol] + H2O [cytosol] + L-Cystathionine [extracellular space] → ADP [cytosol] + L-Cystathionine [cytosol] + H+ [cytosol] + Phosphate [cytosol] | several | - | - | -
DDCAt2pp: Dodecanoate transport via proton symport | Dodecanoate (n-C12:0) [periplasm] + H+ [periplasm] → Dodecanoate (n-C12:0) [cytosol] + H+ [cytosol] | several | - | - | -
FE2abc: Iron (II) transport via ABC system | ATP [cytosol] + H2O [cytosol] + Fe2+ [extracellular space] → ADP [cytosol] + Fe2+ [cytosol] + H+ [cytosol] + Phosphate [cytosol] | several | - | WP_028263967.1 or WP_035425412.1 or (WP_028263966.1 and WP_028263967.1) | -
FE3t: Ferric iron uptake, plasma membrane | Fe3+ [extracellular space] → Fe3+ [cytosol] | several | - | - | -
FOLt: Folate transport via proton simport | H+ [extracellular space] + Folate [extracellular space] ⇌ H+ [cytosol] + Folate [cytosol] | several | - | - | -
FRUpts: D-fructose transport via PEP:Pyr PTS | Phosphoenolpyruvate [cytosol] + D-Fructose [extracellular space] → D-Fructose 1-phosphate [cytosol] + Pyruvate [cytosol] | several | - | WP_028263378.1 or (WP_028264412.1 and WP_084522332.1) | -
GLCURt2r: D-glucuronate transport via proton symport, reversible | D-Glucuronate [extracellular space] + H+ [extracellular space] ⇌ D-Glucuronate [cytosol] + H+ [cytosol] | several | - | WP_028263867.1 | -
GLNabc: L-glutamine transport via ABC system | ATP [cytosol] + H2O [cytosol] + L-Glutamine [extracellular space] → ADP [cytosol] + L-Glutamine [cytosol] + H+ [cytosol] + Phosphate [cytosol] | several | 3.6.3.21 | WP_028264495.1 and WP_028264496.1 and WP_028264497.1 and WP_028264498.1 | -
GLUabc: L-glutamate transport via ABC system | ATP [cytosol] + H2O [cytosol] + L-Glutamate [extracellular space] → ADP [cytosol] + L-Glutamate [cytosol] + H+ [cytosol] + Phosphate [cytosol] | several | 3.6.3.21 | WP_028263783.1 and WP_084522346.1 | -
GLYBabc: Glycine betaine transport via ABC system | ATP [cytosol] + H2O [cytosol] + Glycine betaine [extracellular space] → ADP [cytosol] + Glycine betaine [cytosol] + H+ [cytosol] + Phosphate [cytosol] | several | - | WP_028264022.1 and WP_028264023.1 | -
GLYBt2r: Glycine betaine transport via proton symport, reversible | Glycine betaine [extracellular space] + H+ [extracellular space] ⇌ Glycine betaine [cytosol] + H+ [cytosol] | several | - | - | -
HDCAt2pp: Hexadecanoate transport via proton symport | H+ [periplasm] + Hexadecanoate (n-C16:0) [periplasm] → H+ [cytosol] + Hexadecanoate (n-C16:0) [cytosol] | several | - | - | -
HISt2r: L histidine reversible transport via proton symport | H+ [extracellular space] + L-Histidine [extracellular space] ⇌ H+ [cytosol] + L-Histidine [cytosol] | several | - | - | -
ID3ACALDt: Indoleacetaldehyde transport  extracellular | Indole 3 acetaldehyde [cytosol] ⇌ Indole 3 acetaldehyde [extracellular space] | several | - | - | -
ILEt2r: L isoleucine reversible transport via proton symport | H+ [extracellular space] + L-Isoleucine [extracellular space] ⇌ H+ [cytosol] + L-Isoleucine [cytosol] | several | - | WP_028263377.1 | -
LEUt2r: L leucine reversible transport via proton symport | H+ [extracellular space] + L-Leucine [extracellular space] ⇌ H+ [cytosol] + L-Leucine [cytosol] | several | - | WP_028263377.1 | -
LEUt4rpp: L-leucine transport in via sodium symport | L-Leucine [periplasm] + Sodium [periplasm] ⇌ L-Leucine [cytosol] + Sodium [cytosol] | several | - | - | -
MALt10: Malate HNa lactate antiporter | L-Lactate [cytosol] + Sodium [cytosol] + 2 H+ [extracellular space] + L-Malate [extracellular space] → 2 H+ [cytosol] + L-Malate [cytosol] + L-Lactate [extracellular space] + Sodium [extracellular space] | several | - | WP_028263957.1 | -
MALTabc: Maltose transport via ABC system | ATP [cytosol] + H2O [cytosol] + Maltose [extracellular space] → ADP [cytosol] + H+ [cytosol] + Maltose [cytosol] + Phosphate [cytosol] | several | 3.6.3.19 | - | -
MAN1Pt6: MAN1P transport inout via proton symport | H+ [extracellular space] + D-Mannose 1-phosphate [extracellular space] ⇌ H+ [cytosol] + D-Mannose 1-phosphate [cytosol] | several | - | - | -
MANpts: D-mannose transport via PEP:Pyr PTS | Phosphoenolpyruvate [cytosol] + D-Mannose [extracellular space] → D-Mannose 6-phosphate [cytosol] + Pyruvate [cytosol] | several | - | WP_084522332.1 | -
METabc: L-methionine transport via ABC system | ATP [cytosol] + H2O [cytosol] + L-Methionine [extracellular space] → ADP [cytosol] + H+ [cytosol] + L-Methionine [cytosol] + Phosphate [cytosol] | several | - | WP_028264072.1 and WP_028264073.1 and WP_028264074.1 | -
MGt5: Magnesium transport in/out via permease (no H+) | Magnesium [extracellular space] → Magnesium [cytosol] | several | - | WP_028263557.1 | -
MNabc: Manganese transport via ABC system | ATP [cytosol] + H2O [cytosol] + Mn2+ [extracellular space] → ADP [cytosol] + H+ [cytosol] + Mn2+ [cytosol] + Phosphate [cytosol] | several | 3.6.3.35 | WP_028263365.1 and WP_028263386.1 | -
MNt2: Manganese transport in via proton symport | H+ [extracellular space] + Mn2+ [extracellular space] → H+ [cytosol] + Mn2+ [cytosol] | several | - | WP_028263558.1 | -
NAt3_2: Sodium proton antiporter (H:NA is 2) | Sodium [cytosol] + 2 H+ [extracellular space] → 2 H+ [cytosol] + Sodium [extracellular space] | several | - | WP_028263354.1 | -
NO3t2: Nitrate transport in via proton symport | H+ [extracellular space] + Nitrate [extracellular space] → H+ [cytosol] + Nitrate [cytosol] | several | - | - | -
OAO5t3pp: O-antigen unit (O5) translocase | H+ [periplasm] + Undecaprenyl diphosphate galactose-rhamnose-mannose-abequose-acetyl [cytosol] → H+ [cytosol] + Undecaprenyl diphosphate galactose-rhamnose-mannose-abequose-acetyl [periplasm] | several | - | - | -
OAO5t3ex: O-antigen unit (O5) translocase | Undecaprenyl diphosphate galactose-rhamnose-mannose-abequose-acetyl [periplasm] → Undecaprenyl diphosphate galactose-rhamnose-mannose-abequose-acetyl [extracellular space] | several | - | - | -
OCDCAt2pp: Octadecanoate transport via proton symport | H+ [periplasm] + Octadecanoate (n-C18:0) [periplasm] → H+ [cytosol] + Octadecanoate (n-C18:0) [cytosol] | several | - | - | -
OCDCEAt2pp: Octadecenoate transport via proton symport | H+ [periplasm] + Octadecenoate (n-C18:1) [periplasm] → H+ [cytosol] + Octadecenoate (n-C18:1) [cytosol] | several | - | - | -
PDIMAT: Pdima translocase | Phthiocerol dimycocerosate A (Mtb) [cytosol] → Phthiocerol dimycocerosate A (Mtb) [extracellular space] | several | - | - | -
PIabc: Phosphate transport via ABC system | ATP [cytosol] + H2O [cytosol] + Phosphate [extracellular space] → ADP [cytosol] + H+ [cytosol] + 2 Phosphate [cytosol] | several | 3.6.3.27 | WP_035425243.1 or (WP_028263372.1 and WP_035425243.1 and WP_051353658.1 and WP_051353691.1) | -
PROabc: L-proline transport via ABC system | ATP [cytosol] + H2O [cytosol] + L-Proline [extracellular space] → ADP [cytosol] + H+ [cytosol] + Phosphate [cytosol] + L-Proline [cytosol] | several | - | WP_028264022.1 and WP_028264023.1 | -
PSER_Lt6: O Phospho L serine transport in via proton symport | H+ [extracellular space] + O-Phospho-L-serine [extracellular space] ⇌ H+ [cytosol] + O-Phospho-L-serine [cytosol] | several | - | - | -
RIBFLVt2: Riboflavin transport in via proton symport | H+ [extracellular space] + Riboflavin [extracellular space] → H+ [cytosol] + Riboflavin [cytosol] | several | - | WP_051353672.1 | -
RNAMtex: Nicotinamide riboside transport into periplasm | N Ribosylnicotinamide C11H15N2O5 [extracellular space] → N Ribosylnicotinamide C11H15N2O5 [periplasm] | several | - | - | -
RNAMtpp: Nicotinamide riboside transport | N Ribosylnicotinamide C11H15N2O5 [periplasm] → N Ribosylnicotinamide C11H15N2O5 [cytosol] | several | - | - | -
St: Sulfur diffusion | Sulfur [extracellular space] ⇌ Sulfur [cytosol] | several | - | none (spontaneous) | -
SULabc: Sulfate transport via ABC system | ATP [cytosol] + H2O [cytosol] + Sulfate [extracellular space] → ADP [cytosol] + H+ [cytosol] + Phosphate [cytosol] + Sulfate [cytosol] | several | 3.6.3.25 | WP_028263845.1 | -
TRPt2r: L tryptophan reversible transport via proton symport | H+ [extracellular space] + L-Tryptophan [extracellular space] ⇌ H+ [cytosol] + L-Tryptophan [cytosol] | several | - | - | -
TTDCAt2pp: Tetradecanoate transport via proton symport | H+ [periplasm] + Tetradecanoate (n-C14:0) [periplasm] → H+ [cytosol] + Tetradecanoate (n-C14:0) [cytosol] | several | - | - | -
URAt2: Uracil transport in via proton symport | H+ [extracellular space] + Uracil [extracellular space] → H+ [cytosol] + Uracil [cytosol] | several | - | WP_028264242.1 | -
VALt2r: L valine reversible transport via proton symport | H+ [extracellular space] + L-Valine [extracellular space] ⇌ H+ [cytosol] + L-Valine [cytosol] | several | - | WP_028263377.1 | -
XYLt2: D-xylose transport in via proton symport | H+ [extracellular space] + D-Xylose [extracellular space] → H+ [cytosol] + D-Xylose [cytosol] | several | - | - | -
ZNabc: Zinc transport via ABC system | ATP [cytosol] + H2O [cytosol] + Zinc [extracellular space] → ADP [cytosol] + H+ [cytosol] + Phosphate [cytosol] + Zinc [cytosol] | several | 3.6.3.5 | (WP_028263365.1 and WP_028263386.1) or (WP_028263364.1 and WP_028263365.1 and WP_051353654.1) | -

Genes: WP_035425304.1, WP_028263323.1, WP_084522267.1, WP_028264022.1, WP_028264023.1, WP_051353655.1, WP_028263967.1, WP_035425412.1, WP_028263966.1, WP_028263378.1, WP_028264412.1, WP_084522332.1, WP_028263867.1, WP_028264495.1, WP_028264496.1, WP_028264497.1, WP_028264498.1, WP_028263783.1, WP_084522346.1, WP_028263377.1, WP_028263957.1, WP_028264072.1, WP_028264073.1, WP_028264074.1, WP_028263557.1, WP_028263365.1, WP_028263386.1, WP_028263558.1, WP_028263354.1, WP_035425243.1, WP_028263372.1, WP_051353658.1, WP_051353691.1, WP_051353672.1, WP_028263845.1, WP_028264242.1, WP_028263364.1, WP_051353654.1